Transport, Outer Membrane in Streptococcus entericus DSM 14446
Subsystem of EMBL GEMs Streptococcus entericus DSM 14446, a genome-scale metabolic model of Streptococcus entericus DSM 14446. It holds 8 reactions and 1 gene.
The model file names no subsystems; reactions are grouped by the subsystem or pathway that their identifiers have in BiGG, VMH, KEGG or MetaCyc, so a group may be only a fragment of its pathway.

1. 1,4-alpha-D-glucan transport via diffusion (extracellular to periplasm) irreversible, EC 2.4.1.161
   1,4-alpha-D-glucan [extracellular space] → 1,4-alpha-D-glucan [periplasm]

2. 3OXOADPt LPAREN ex RPAREN
   3-Oxoadipate [extracellular space] ⇌ 3-Oxoadipate [periplasm]

3. 4-hydroxybenzaldehyde transport via diffusion (extracellular to periplasm)
   4-Hydroxybenzaldehyde [extracellular space] ⇌ 4-Hydroxybenzaldehyde [periplasm]

4. 4-Hydroxybenzoate transport (extracellular)
   4-Hydroxybenzoate [extracellular space] ⇌ 4-Hydroxybenzoate [periplasm]

5. Benzaldehyde transport via diffusion (Extra-organism to periplasm)
   Benzaldehyde [periplasm] ⇌ Benzaldehyde [extracellular space]

6. Fe-enterobactin transport via ton system (extracellular)
   Fe-enterobactin [extracellular space] + H+ [periplasm] → H+ [cytosol] + Fe-enterobactin [periplasm]

7. 4-hydroxyphenylacetate transport via diffusion (extracellular to periplasm)
   4-Hydroxyphenylacetate [extracellular space] ⇌ 4-Hydroxyphenylacetate [periplasm]
   Genes: WP_018367454.1

8. Salmochelin S4 Fe III transport via ton system extracellular
   H+ [periplasm] + Salmochelin-S4-Fe-III [extracellular space] → H+ [cytosol] + Salmochelin-S4-Fe-III [periplasm]